# Arginine biosynthesis - Corynebacterium striatum
KEGG pathway cstr00220
Organism: Corynebacterium striatum (Prokaryotes > Bacteria > Actinomycetota > Corynebacterium)
Derived from the reference map by orthology, which does not show that the pathway is active here.
Class: Metabolism > Amino acid metabolism

[Ornithine biosynthesis, glutamate => ornithine (module M00028, complete in this genome)]
1. L-Glutamate => N-Acetyl-L-glutamate. Acetyl-CoA + L-Glutamate <=> CoA + N-Acetyl-L-glutamate (R00259, EC 2.3.1.1). Catalysed by glutamate N-acetyltransferase / amino-acid N-acetyltransferase: CBE89_06835; N-acetylglutamate synthase: CBE89_02570.
2. N-Acetyl-L-glutamate => N-Acetyl-L-glutamate 5-phosphate. ATP + N-Acetyl-L-glutamate <=> ADP + N-Acetyl-L-glutamate 5-phosphate (R02649, EC 2.7.2.8). Catalysed by acetylglutamate kinase: CBE89_06840.
3. N-Acetyl-L-glutamate 5-phosphate => N-Acetyl-L-glutamate 5-semialdehyde. N-Acetyl-L-glutamate 5-semialdehyde + Orthophosphate + NADP+ <=> N-Acetyl-L-glutamate 5-phosphate + NADPH + H+ (R03443, EC 1.2.1.38). Catalysed by N-acetyl-gamma-glutamyl-phosphate reductase: CBE89_06830.
4. N-Acetyl-L-glutamate 5-semialdehyde => N-Acetylornithine. N-Acetylornithine + 2-Oxoglutarate <=> N-Acetyl-L-glutamate 5-semialdehyde + L-Glutamate (R02283, EC 2.6.1.11). Catalysed by acetylornithine/N-succinyldiaminopimelate aminotransferase: argD (CBE89_06845).
5. N-Acetylornithine <=> L-Ornithine. N-Acetylornithine + L-Glutamate <=> L-Ornithine + N-Acetyl-L-glutamate (R02282, EC 2.3.1.35). Catalysed by glutamate N-acetyltransferase / amino-acid N-acetyltransferase: CBE89_06835.

[Arginine biosynthesis, ornithine => arginine (module M00844, complete in this genome)]
1. Carbamoyl phosphate + L-Ornithine => L-Citrulline. Carbamoyl phosphate + L-Ornithine <=> Orthophosphate + L-Citrulline (R01398, EC 2.1.3.3). Catalysed by ornithine carbamoyltransferase: CBE89_06850.
2. L-Citrulline + L-Aspartate => N-(L-Arginino)succinate. ATP + L-Citrulline + L-Aspartate <=> AMP + Diphosphate + N-(L-Arginino)succinate (R01954, EC 6.3.4.5). Catalysed by argininosuccinate synthase: CBE89_06860.
3. N-(L-Arginino)succinate => L-Arginine + Fumarate. N-(L-Arginino)succinate <=> Fumarate + L-Arginine (R01086, EC 4.3.2.1). Catalysed by argininosuccinate lyase: CBE89_06865.

[Ornithine-ammonia cycle (module M00978, partly present)]
1. Ammonia => L-Glutamine. ATP + L-Glutamate + Ammonia <=> ADP + Orthophosphate + L-Glutamine (R00253, EC 6.3.1.2). Catalysed by glutamine synthetase: CBE89_04750, CBE89_04860.
2. L-Glutamine => Carbamoyl phosphate. 2 ATP + L-Glutamine + HCO3- + H2O <=> 2 ADP + Orthophosphate + L-Glutamate + Carbamoyl phosphate (R00575, EC 6.3.5.5). Catalysed by carbamoyl-phosphate synthase large subunit: carB (CBE89_07615); carbamoyl-phosphate synthase small subunit: CBE89_07620.
3. Carbamoyl phosphate => L-Citrulline. Reaction R01398 (CBE89_06850), as in step 1 of module M00844.
4. L-Citrulline => N-(L-Arginino)succinate. Reaction R01954 (CBE89_06860), as in step 2 of module M00844.
5. N-(L-Arginino)succinate => L-Arginine. Reaction R01086 (CBE89_06865), as in step 3 of module M00844.
6. L-Arginine => CO2 + Ammonia. Reaction R13308. No gene is listed for this step.

[Further reactions]
L-Glutamate <=> Ammonia. L-Glutamate + NADP+ + H2O <=> 2-Oxoglutarate + Ammonia + NADPH + H+ (R00248, EC 1.4.1.4). Catalysed by glutamate dehydrogenase (NADP+): CBE89_05385.
L-Arginine <=> L-Citrulline. L-Arginine + H2O <=> L-Citrulline + Ammonia (R00552, EC 3.5.3.6). Catalysed by arginine deiminase: CBE89_10460.
L-Glutamine => Ammonia. L-Glutamine + H2O <=> L-Glutamate + Ammonia (R00256, EC 3.5.1.2, 6.3.5.5). Catalysed by glutaminase: CBE89_03530; carbamoyl-phosphate synthase large subunit: carB; carbamoyl-phosphate synthase small subunit: CBE89_07620.
2-Oxoglutarate => L-Glutamate. L-Alanine + 2-Oxoglutarate <=> Pyruvate + L-Glutamate (R00258, EC 2.6.1.2). Catalysed by alanine-synthesizing transaminase: CBE89_02275.

[Modules complete in this genome]
Ornithine biosynthesis, glutamate => ornithine (M00028)
Arginine biosynthesis, ornithine => arginine (M00844)
